MapMan bin: Protein degradation > peptide tagging > Ubiquitin (UBQ)-anchor addition (ubiquitylation) > UBQ-ligase E3 activities > Cullin-based ubiquitylation complexes
Species: Arabidopsis thaliana
Database: MapMan bin assignment (Mercator4 X4, Ensembl Plants 39)
Identifier: 19.4.1.5.4
Parent bin: Protein degradation > peptide tagging > Ubiquitin (UBQ)-anchor addition (ubiquitylation) > UBQ-ligase E3 activities
Child terms with annotated genes: Protein degradation > peptide tagging > Ubiquitin (UBQ)-anchor addition (ubiquitylation) > UBQ-ligase E3 activities > Cullin-based ubiquitylation complexes > SKP1-CUL1-FBX (SCF) E3 ligase complexes (92); Protein degradation > peptide tagging > Ubiquitin (UBQ)-anchor addition (ubiquitylation) > UBQ-ligase E3 activities > Cullin-based ubiquitylation complexes > CUL3-BTB E3 ligase complexes (11); Protein degradation > peptide tagging > Ubiquitin (UBQ)-anchor addition (ubiquitylation) > UBQ-ligase E3 activities > Cullin-based ubiquitylation complexes > CUL4-DDB1 ubiquitination complexes (8)

Protein degradation > peptide tagging > Ubiquitin (UBQ)-anchor addition (ubiquitylation) > UBQ-ligase E3 activities > Cullin-based ubiquitylation complexes > SKP1-CUL1-FBX (SCF) E3 ligase complexes (92):
AT2G32560, AT1G51550, PP2-A14, AT5G15710, SK13, AT1G57790, AT3G24760, LKP2, EDL1, AT4G12370, VFB1, AUF1, EBF2, AT5G45360, AUF2, AT1G30200, SK16, AT1G23390, AT5G52880, AT1G13570, PP2-A13, ZTL, AT4G18380, SK8, AT3G56470,
AT1G67190, EID1, AT4G10695, SK7, AT4G00893, AFB3, AFB2, AFB4, SK3, SK12, SK4, AT4G12382, AT2G17020, EDL2, SK5, AT4G10660, CUL2, AT1G55590, AT2G41170, AFB5, SK11, AT1G10780, AT1G33530, AT3G16210, FBP7,
VFB2, AT5G63520, SKP2B, SK18, SKP2A, SK14, HWS, AT1G49360, AT2G26850, AT3G42830, EBF1, SK19, AT5G39250, RBX1, SKIP1, AT1G23770, CUL1, UFO, SK21, PP2-A11, MEO, SLY1, SKIP5, FBW2, GRH1,
AT1G70360, SK9, AT3G23880, EDL3, AT4G30640, VFB3, AT1G23780, AT3G18720, SK20, SK15, AT2G44735, AT3G06240, AT1G43140, FBL17, SK10, SLY2, SK6

Protein degradation > peptide tagging > Ubiquitin (UBQ)-anchor addition (ubiquitylation) > UBQ-ligase E3 activities > Cullin-based ubiquitylation complexes > CUL3-BTB E3 ligase complexes (11):
- AT1G50280 (Phototropic-responsive NPH3 family protein)
- AT2G36370 (ubiquitin-protein ligase)
- AT3G19850 (Phototropic-responsive NPH3 family protein)
- BT1 (BTB and TAZ domain protein 1)
- BT2 (BTB and TAZ domain protein 2)
- BT3 (BTB and TAZ domain protein 3)
- BT4 (BTB and TAZ domain protein 4)
- BT5 (BTB and TAZ domain protein 5)
- CUL3B (cullin 3B)
- LRB3 (BTB/POZ/Kelch-associated protein)
- POB1 (POZ/BTB containin G-protein 1)

Protein degradation > peptide tagging > Ubiquitin (UBQ)-anchor addition (ubiquitylation) > UBQ-ligase E3 activities > Cullin-based ubiquitylation complexes > CUL4-DDB1 ubiquitination complexes (8):
- SPA3 (SPA1-related 3)
- DDB1A (damaged DNA binding protein 1A)
- SPA1 (SPA (suppressor of phyA-105) protein family)
- DET1 (light-mediated development protein 1 / deetiolated1 (DET1))
- COP1 (Transducin/WD40 repeat-like superfamily protein)
- SPA4 (SPA1-related 4)
- DDB1B (damaged DNA binding protein 1B)
- SPA2 (SPA1-related 2)
